# Spliceosome - Dermatophagoides pteronyssinus (European house dust mite)
KEGG pathway dpte03040
Organism: Dermatophagoides pteronyssinus (European house dust mite) (Eukaryotes > Animals > other Arthropods > Chelicerates)
Genes are placed on KEGG's reference pathway by orthology. The organism may not use every step.
Class: Genetic Information Processing > Transcription

After transcription, eukaryotic mRNA precursors contain protein-coding exons and noncoding introns. In the following splicing, introns are excised and exons are joined by a macromolecular complex, the spliceosome. The standard spliceosome is made up of five small nuclear ribonucleoproteins (snRNPs), U1, U2, U4, U5, and U6 snRNPs, and several spliceosome-associated proteins (SAPs). Spliceosomes are not a simple stable complex, but a dynamic family of particles that assemble on the mRNA precursor and help fold it into a conformation that allows transesterification to proceed. Various spliceosome forms (e.g. A-, B- and C-complexes) have been identified.

## Genes
113791446: U2 spliceosomal RNA [K14277]
113794535: U2 spliceosomal RNA [K14277]
113792392: U4 spliceosomal RNA [K14278]
113795395: U4 spliceosomal RNA [K14278]
113796193: U4 spliceosomal RNA [K14278]
113788395: U6 spliceosomal RNA [K14280]
113792399: U6 spliceosomal RNA [K14280]
113798868: U6 spliceosomal RNA [K14280]
113797591: splicing factor 1-like [K13095]
113795384: LOW QUALITY PROTEIN: splicing factor U2af small subunit A-like [K12836]
113796023: splicing factor U2AF 26 kDa subunit-like [K12836]
U2af50 (113796568): splicing factor U2AF 50 kDa subunit-like [K12837]
Prp5 (113794335): probable ATP-dependent RNA helicase DDX46 [K12811; EC 5.6.2.7]
113788311: DEAD-box ATP-dependent RNA helicase 56-like [K12812; EC 5.6.2.7]
Hel25E (113794393): spliceosome RNA helicase DDX39B-like [K12812; EC 5.6.2.7]
113799013: ATP-dependent RNA helicase WM6-like [K12812; EC 5.6.2.7]
113793809: probable ATP-dependent RNA helicase DDX23 [K12858; EC 5.6.2.7]
113796778: eukaryotic initiation factor 4A-like [K12858; EC 5.6.2.7]
113792133: 116 kDa U5 small nuclear ribonucleoprotein component-like [K12852]
113796150: probable pre-mRNA-splicing factor ATP-dependent RNA helicase DEAH4 [K12813; EC 5.6.2.6]
l(2)37Cb (113796613): pre-mRNA-splicing factor ATP-dependent RNA helicase DHX16-like [K12813; EC 5.6.2.6]
113799053: probable pre-mRNA-splicing factor ATP-dependent RNA helicase mog-4 [K12813; EC 5.6.2.6]
113795886: G-patch domain and KOW motifs-containing protein-like [K13101]
113797224: pre-mRNA-splicing factor CWC25 homolog [K28450]
113788476: YJU2 splicing factor homolog [K28527]
113796185: pre-mRNA-splicing factor ATP-dependent RNA helicase PRP16-like [K12815; EC 5.6.2.6]
Prp16 (113797282): pre-mRNA-splicing factor ATP-dependent RNA helicase PRP16-like [K12815; EC 5.6.2.6]
113799074: putative pre-mRNA-splicing factor ATP-dependent RNA helicase DHX16 [K12815; EC 5.6.2.6]
113796944: pre-mRNA-processing factor 17-like [K12816]
Prp18 (113789360): pre-mRNA-splicing factor 18-like [K12817]
Slu7 (113797314): pre-mRNA-splicing factor SLU7-like [K12819]
pea (113794556): ATP-dependent RNA helicase DHX8-like [K12818; EC 5.6.2.6]
113788635: probable pre-mRNA-splicing factor ATP-dependent RNA helicase prp43 [K12820; EC 5.6.2.6]
113792332: probable pre-mRNA-splicing factor ATP-dependent RNA helicase prp43 [K12820; EC 5.6.2.6]
Dhx15 (113796840): putative pre-mRNA-splicing factor ATP-dependent RNA helicase PRP1 [K12820; EC 5.6.2.6]
SmD1 (113792046): small nuclear ribonucleoprotein Sm D1-like [K11087]
SmD2 (113790483): small nuclear ribonucleoprotein Sm D2 [K11096]
113796111: small nuclear ribonucleoprotein SmD3b-like [K11088]
SmD3 (113796276): small nuclear ribonucleoprotein Sm D3-like [K11088]
113793804: small nuclear ribonucleoprotein E-like [K11097]
SmF (113797520): small nuclear ribonucleoprotein F [K11098]
113799301: small nuclear ribonucleoprotein G-like [K11099]
113790345: U1 small nuclear ribonucleoprotein 70 kDa-like isoform X1 [K11093]
snRNP-U1-C (113797181): U1 small nuclear ribonucleoprotein C-like [K11095]
Prp40 (113795601): pre-mRNA-processing factor 40 homolog B-like [K12821]
113793579: RNA-binding protein 25-like [K12822]
Rm62 (113792215): ATP-dependent RNA helicase dbp2-like [K12823; EC 5.6.2.7]
113794419: DEAD-box ATP-dependent RNA helicase 20-like [K12823; EC 5.6.2.7]
113796787: DEAD-box ATP-dependent RNA helicase 20-like [K12823; EC 5.6.2.7]
113797805: transcription elongation regulator 1-like [K12824]
U2A (113797668): U2 small nuclear ribonucleoprotein A'-like [K11092]
snf (113795627): U1 small nuclear ribonucleoprotein A-like [K11094]
Sf3a1 (113799566): splicing factor 3A subunit 1-like [K12825]
Sf3a2 (113798172): splicing factor 3A subunit 2-like [K12826]
noi (113791578): splicing factor 3A subunit 3-like [K12827]
Sf3b1 (113792073): splicing factor 3B subunit 1-like [K12828]
113794483: LOW QUALITY PROTEIN: splicing factor 3B subunit 1-like [K12828]
Sf3b2 (113792448): splicing factor 3B subunit 2-like [K12829]
Sf3b3 (113793131): splicing factor 3B subunit 3-like [K12830]
Spx (113797981): splicing factor 3B subunit 4-like [K12831]
Sf3b5 (113799541): splicing factor 3B subunit 5-like [K12832]
Sf3b6 (113790836): splicing factor 3B subunit 6-like [K12833]
Phf5a (113792016): PHD finger-like domain-containing protein 5A [K12834]
113789058: ATP-dependent RNA helicase DDX42-like isoform X1 [K12835; EC 5.6.2.7]
hfp (113799797): poly(U)-binding-splicing factor half pint-like [K12838]
Spf30 (113791547): survival of motor neuron-related-splicing factor 30-like [K12839]
113797791: splicing factor 45-like [K12840]
113799350: calcium homeostasis endoplasmic reticulum protein-like isoform X1 [K12841]
113797884: U2 snRNP-associated SURP motif-containing protein-like [K12842]
113798395: retinitis pigmentosa 9 protein homolog [K19604]
113799539: U6 snRNA-associated Sm-like protein LSm2 [K12621]
LSm3 (113798537): sm-like protein LSM3A [K12622]
113794229: U6 snRNA-associated Sm-like protein LSm4 [K12623]
113791779: U6 snRNA-associated Sm-like protein LSm5 [K12624]
113798091: U6 snRNA-associated Sm-like protein LSm6 [K12625]
LSm7 (113799334): U6 snRNA-associated Sm-like protein LSm7 [K12626]
113798037: U6 snRNA-associated Sm-like protein LSm8 [K12627]
Prp3 (113799464): U4/U6 small nuclear ribonucleoprotein Prp3-like [K12843]
U4-U6-60K (113790381): U4/U6 small nuclear ribonucleoprotein Prp4-like [K12662]
113789376: peptidyl-prolyl cis-trans isomerase H-like [K09567; EC 5.2.1.8]
Prp31 (113794774): U4/U6 small nuclear ribonucleoprotein Prp31-like [K12844]
113788603: NHP2-like protein 1 homolog [K12845]
hoip (113790038): NHP2-like protein 1 homolog [K12845]
Prp6 (113789290): pre-mRNA-processing factor 6-like [K12855]
Prp8 (113789085): pre-mRNA-processing-splicing factor 8 [K12856]
113792261: U5 small nuclear ribonucleoprotein 40 kDa protein-like [K12857]
Dim1 (113793208): thioredoxin-like protein 4A [K12859]
ytr (113791492): U4/U6.U5 small nuclear ribonucleoprotein 27 kDa protein-like [K12846]
Usp39 (113791653): U4/U6.U5 tri-snRNP-associated protein 2-like [K12847]
113791074: U4/U6.U5 tri-snRNP-associated protein 1-like [K11984]
Prp38 (113797501): pre-mRNA-splicing factor 38A-like [K12849]
113792821: uncharacterized protein LOC113792821 isoform X1 [K12850]
Prp19 (113795803): pre-mRNA-processing factor 19-like [K10599; EC 2.3.2.27]
Cdc5 (113796228): cell division cycle 5-like protein [K12860]
BCAS2 (113793979): pre-mRNA-splicing factor SPF27-like [K12861]
Tango4 (113791999): pleiotropic regulator 1-like [K12862]
c12.1 (113790352): protein CWC15 homolog [K12863]
113799574: beta-catenin-like protein 1 [K12864]
113788967: heat shock cognate 71 kDa protein-like [K03283]
113792893: heat shock 70 kDa protein 1-like [K03283]
113794576: heat shock cognate 71 kDa protein [K03283]
113796793: heat shock 70 kDa protein cognate 4-like [K03283]
113796943: heat shock-related 70 kDa protein 2-like [K03283]
113792454: polyglutamine-binding protein 1-like [K12865]
113792080: WW domain-binding protein 11-like [K12866]
113797447: SNW domain-containing protein 1-like [K06063]
fand (113795073): pre-mRNA-splicing factor SYF1-like [K12867]
113795194: elongation of very long chain fatty acids protein 7-like [K12868]
crn (113791621): crooked neck-like protein 1 [K12869]
113796156: pre-mRNA-splicing factor ISY1-like [K12870]
113797316: pre-mRNA-splicing factor ISY1 homolog [K12870]
113793247: peptidyl-prolyl cis-trans isomerase-like [K09564; EC 5.2.1.8]
113795099: coiled-coil domain-containing protein 12-like [K12871]
113788433: pre-mRNA-splicing factor RBM22-like [K12872]
l(1)10Bb (113798090): protein BUD31 homolog [K12873]
113790370: RNA helicase aquarius-like [K12874]
113793610: RNA-binding motif protein, X-linked 2-like [K13107]
113793417: smad nuclear-interacting protein 1-like [K13108]
113791120: eukaryotic initiation factor 4A-III [K13025; EC 5.6.2.7]
113798623: eukaryotic initiation factor 4A-III-like [K13025; EC 5.6.2.7]
tsu (113796227): RNA-binding protein 8A-like isoform X1 [K12876]
mago (113789861): protein mago nashi homolog [K12877]
Hpr1 (113795573): THO complex subunit 1-like isoform X1 [K12878]
tho2 (113797861): THO complex subunit 2-like [K12879]
tex (113796844): THO complex subunit 3-like [K12880]
113792955: THO complex subunit 4-like [K12881]
113797005: THO complex subunit 4-like [K12881]
113793282: THO complex subunit 5 homolog A-like [K13174]
113791831: THO complex subunit 6-like [K13175]
113798424: THO complex subunit 7 homolog [K13176]
113791333: nuclear cap-binding protein subunit 1-like [K12882]
Cbp20 (113791873): nuclear cap-binding protein subunit 2-like [K12883]
113796404: uncharacterized protein LOC113796404 [K12886]
113788636: probable splicing factor, arginine/serine-rich 4 [K12891]
113797179: serine/arginine-rich splicing factor 2-like [K12891]
113798569: serine/arginine-rich splicing factor 3-like isoform X1 [K12892]
B52 (113793415): serine/arginine-rich splicing factor 5-like [K12893]
113798428: RNA-binding protein 1-like [K12896]
113792131: transformer-2 protein homolog alpha-like isoform X1 [K12897]
113793963: serine/arginine-rich splicing factor 12-like [K12900]
